Tetrahydrofolate biosynthesis in Defluviicoccus vanus

Class: Cofactor biosynthesis. Proteins placed by automatic annotation (unreviewed entries).

Sub-pathway: 7,8-dihydrofolate from 2-amino-4-hydroxy-6-hydroxymethyl-7,8-dihydropteridine diphosphate and 4-aminobenzoate
Step 2 of 2: tetrahydrofolate synthase (EC 6.3.2.17); dihydrofolate synthase (EC 6.3.2.12). Genes: HQ394_04765 (A0A7H1MZA6)
  (6S)-5,6,7,8-tetrahydrofolyl-(gamma-L-Glu)(n) + L-glutamate + ATP = (6S)-5,6,7,8-tetrahydrofolyl-(gamma-L-Glu)(n+1) + ADP + phosphate + H(+) [RHEA:10580]
  7,8-dihydropteroate + L-glutamate + ATP = 7,8-dihydrofolate + ADP + phosphate + H(+) [RHEA:23584]
  10-formyltetrahydrofolyl-(gamma-L-Glu)(n) + L-glutamate + ATP = 10-formyltetrahydrofolyl-(gamma-L-Glu)(n+1) + ADP + phosphate + H(+) [RHEA:51904]
  (6R)-5,10-methylenetetrahydrofolyl-(gamma-L-Glu)(n) + L-glutamate + ATP = (6R)-5,10-methylenetetrahydrofolyl-(gamma-L-Glu)(n+1) + ADP + phosphate + H(+) [RHEA:51912]

Not placed at a step:
Other members. Genes: folK (HQ394_07505, A0A7H1N0H0)
